Nutrient uptake > nitrogen assimilation > nitrate uptake system
Prasinoderma coloniale, MapMan bin assignment (PLAZA 5.0)

Identifier: 25.1.2
Parent bin: Nutrient uptake > nitrogen assimilation
Child terms with annotated genes: Nutrient uptake > nitrogen assimilation > nitrate uptake system > nitrate transporter (NRT2) (3); Nutrient uptake > nitrogen assimilation > nitrate uptake system > regulatory factor (NRT3) (1)

Nutrient uptake > nitrogen assimilation > nitrate uptake system > nitrate transporter (NRT2) (3):
PRCOL_00003049 PRCOL_00003055 PRCOL_00004549

Nutrient uptake > nitrogen assimilation > nitrate uptake system > regulatory factor (NRT3) (1):
- PRCOL_00003050
